# Ubiquinone and other terpenoid-quinone biosynthesis - Fervidibacillus albus
KEGG pathway faf00130
Organism: Fervidibacillus albus (Prokaryotes > Bacteria > Bacilli > Fervidibacillus)
Projected from a reference pathway through KEGG orthologs, so not all of it need apply to this organism.
Only part of this genome's gene assignments is listed here.
Class: Metabolism > Metabolism of cofactors and vitamins

Menaquinone biosynthesis, chorismate (+ polyprenyl-PP) => menaquinol (module M00116, complete in this genome)
1) Chorismate <=> Isochorismate. Reaction R01717.
2) Isochorismate => 2-Succinyl-5-enolpyruvyl-6-hydroxy-3-cyclohexene-1-carboxylate. Isochorismate + 2-Oxoglutarate <=> 2-Succinyl-5-enolpyruvyl-6-hydroxy-3-cyclohexene-1-carboxylate + CO2 (R08165, EC 2.2.1.9). Catalysed by 2-succinyl-5-enolpyruvyl-6-hydroxy-3-cyclohexene-1-carboxylate synthase: menD (OE104_01465).
3) 2-Succinyl-5-enolpyruvyl-6-hydroxy-3-cyclohexene-1-carboxylate => (1R,6R)-6-Hydroxy-2-succinylcyclohexa-2,4-diene-1-carboxylate. 2-Succinyl-5-enolpyruvyl-6-hydroxy-3-cyclohexene-1-carboxylate <=> (1R,6R)-6-Hydroxy-2-succinylcyclohexa-2,4-diene-1-carboxylate + Pyruvate (R08166, EC 4.2.99.20). Catalysed by 2-succinyl-6-hydroxy-2,4-cyclohexadiene-1-carboxylate synthase: menH (OE104_01470).
4) (1R,6R)-6-Hydroxy-2-succinylcyclohexa-2,4-diene-1-carboxylate => 2-Succinylbenzoate. 2-Succinylbenzoate + H2O <=> (1R,6R)-6-Hydroxy-2-succinylcyclohexa-2,4-diene-1-carboxylate (R04031, EC 4.2.1.113). Catalysed by o-succinylbenzoate synthase: menC (OE104_06135).
5) 2-Succinylbenzoate => 2-Succinylbenzoyl-CoA. ATP + 2-Succinylbenzoate + CoA <=> AMP + Diphosphate + 2-Succinylbenzoyl-CoA (R04030, EC 6.2.1.26). Catalysed by o-succinylbenzoate---CoA ligase: OE104_01480.
6) 2-Succinylbenzoyl-CoA <=> 1,4-Dihydroxy-2-naphthoyl-CoA. 2-Succinylbenzoyl-CoA <=> 1,4-Dihydroxy-2-naphthoyl-CoA + H2O (R07263, EC 4.1.3.36). Catalysed by naphthoate synthase: menB (OE104_01475).
7) 1,4-Dihydroxy-2-naphthoyl-CoA => 1,4-Dihydroxy-2-naphthoate. Reaction R07262.
8) 1,4-Dihydroxy-2-naphthoate + all-trans-Polyprenyl diphosphate => Demethylmenaquinol. Reaction R10757.
9) Demethylmenaquinol => Menaquinol. Demethylmenaquinol + S-Adenosyl-L-methionine <=> Menaquinol + S-Adenosyl-L-homocysteine (R09736, EC 2.1.1.163). Catalysed by demethylmenaquinone methyltransferase / 2-methoxy-6-polyprenyl-1,4-benzoquinol methylase: OE104_04350.

Further reactions
  2-Methoxy-6-all-trans-polyprenyl-1,4-benzoquinol => 5-Methoxy-2-methyl-3-(all-trans-polyprenyl)benzene-1,4-diol. S-Adenosyl-L-methionine + 2-Methoxy-6-all-trans-polyprenyl-1,4-benzoquinol <=> S-Adenosyl-L-homocysteine + 5-Methoxy-2-methyl-3-(all-trans-polyprenyl)benzene-1,4-diol (R09737, EC 2.1.1.201). Catalysed by demethylmenaquinone methyltransferase / 2-methoxy-6-polyprenyl-1,4-benzoquinol methylase: OE104_04350.
  2-Polyprenyl-6-methoxy-1,4-benzoquinone + S-Adenosyl-L-methionine <=> 2-Polyprenyl-3-methyl-6-methoxy-1,4-benzoquinone + S-Adenosyl-L-homocysteine (R08774). Catalysed by demethylmenaquinone methyltransferase / 2-methoxy-6-polyprenyl-1,4-benzoquinol methylase: OE104_04350.

Modules complete in this genome
  Menaquinone biosynthesis, chorismate (+ polyprenyl-PP) => menaquinol (M00116)
